Acetyl-CoA biosynthesis in Veronia pacifica

Class: Metabolic intermediate biosynthesis. Proteins placed by automatic annotation (unreviewed entries).

Sub-pathway: acetyl-CoA from acetate
Step 1 of 2: acetate kinase (EC 2.7.2.1). Genes: ackA (A8L45_17690, A0A1C3EDM1), ackA (A8L45_17115, A0A1C3EDT4)
  acetate + ATP = acetyl phosphate + ADP [RHEA:11352]
Step 2 of 2: phosphate acetyltransferase (EC 2.3.1.8). Genes: A8L45_17120 (A0A1C3EDS1)
  acetyl-CoA + phosphate = acetyl phosphate + CoA [RHEA:19521]
